A KEGG organism pathway
Organism: Panthera uncia (snow leopard) (Eukaryotes > Animals > Mammals > Carnivora)
Genes are placed on KEGG's reference pathway by orthology. The organism may not use every step.

Interactions and regulation (reference wiring, genes placed by orthology):
- Key: -> activation, -| inhibition, => induced expression, =| repressed expression, --- binding, -+- dissociation, ..> indirect effect, -/- lost interaction, ... state change.
- TLR1 --- 125923764 [TLR2]
- 125923764 [TLR2] -> RAC1; the complex of MYD88 + 125918416 [TOLLIP]/125918422 [TOLLIP] + TIRAP
- RAC1 -> PIK3CD group (PIK3CD, PIK3CB, PIK3CA, PIK3R3, PIK3R2, PIK3R1)
- PIK3CD group -> AKT1/AKT2/AKT3 (indirect effect)
- AKT1/AKT2/AKT3 -> NFKB1/RELA (indirect effect)
- NFKB1/RELA => TNF; IL1B; IL6; IL12A/IL12B; CXCL8/125922827 [IL8]; CCL5; 125926782 [CCL3]/125926783 [CCL3]; 125926784 [CCL4]
- LY96 --- TLR4
- TLR4 -> MYD88
- MYD88 -> the complex of IRAK1 + IRAK4; FADD
- FADD -> CASP8
- the complex of IRAK1 + IRAK4 -> TRAF6
- TRAF6 -> MAP3K7; IRF5
- MAP3K7 -> IKBKB; MAP2K3/MAP2K6; MAP2K4/MAP2K7 (phosphorylation)
- IKBKB phosphorylates NFKBIA
- NFKBIA -| NFKB1/RELA
- MAP2K4/MAP2K7 phosphorylates MAPK8 group (MAPK8, MAPK9, 125916877 [JNK], 125917114 [JNK])
- MAPK8 group phosphorylates FOS/JUN
- FOS/JUN => TNF; IL1B; IL6; IL12A/IL12B; CXCL8/125922827 [IL8]; CCL5; 125926782 [CCL3]/125926783 [CCL3]; 125926784 [CCL4]
- MAP2K3/MAP2K6 phosphorylates MAPK12 group (MAPK12, MAPK11, MAPK13, MAPK14)
- MAPK12 group -> FOS/JUN
- IRF5 => TNF; IL1B; IL6; IL12A/IL12B; CXCL8/125922827 [IL8]; CCL5; 125926782 [CCL3]/125926783 [CCL3]; 125925935 [IFNA]/125925953 [IFNA]; 125925944 [IFNB]
- IRF5 is linked to 125926784 [CCL4] (relation type not given)
- TLR6 --- 125923764 [TLR2]
- CD14 -> TLR4
- the complex of MYD88 + TIRAP -> TRAF6
- TAB1 --- TAB2; MAP3K7
- the complex of IKBKB + CHUK + IKBKG -> NFKB1
- TLR5 -> MYD88
- RIPK1 -| TRAF6
- MAP3K8 -| NFKB1
- MAP3K8 phosphorylates MAP2K1/125918032 [MAP2K2]/125918034 [MAP2K2]
- MAP2K1/125918032 [MAP2K2]/125918034 [MAP2K2] phosphorylates MAPK1/MAPK3
- MAPK1/MAPK3 -> FOS/JUN
- TLR9 -> MYD88
- MYD88 -> IRAK1
- TLR3 -> TICAM1
- TICAM1 -> TRAF3; the complex of TRAF6 + RIPK1
- the complex of TRAF6 + RIPK1 -> MAP3K7
- TRAF3 -> the complex of TBK1 + IKBKE
- the complex of TBK1 + IKBKE -> IRF7; IRF3 (phosphorylation)
- IRF7 => 125925935 [IFNA]/125925953 [IFNA]; 125925944 [IFNB]
- IRF3 => CD40; 125917704 [CD80]/125917708 [CD80]; CD86; 125925944 [IFNB]; CXCL10; CXCL11; CXCL9
- TLR7/TLR8 --- MYD88
- IRAK4 --- TRAF6
- IRAK4 -> IRAK1 (phosphorylation)
- IRAK1 -> IRF7 (phosphorylation)
- TRAF6 -> IRF7 (phosphorylation)
- SPP1 -> IRF7
- CHUK phosphorylates IRF7
- 125925935 [IFNA]/125925953 [IFNA] -> IFNAR1/IFNAR2
- IFNAR1/IFNAR2 -> JAK1; TYK2
- TYK2 -> the complex of IRF9 + STAT2 + STAT1
- the complex of IRF9 + STAT2 + STAT1 => CXCL10; CXCL11
- JAK1 -> the complex of IRF9 + STAT2 + STAT1
- 125925944 [IFNB] -> IFNAR1/IFNAR2
- STAT1 => CXCL9

Genes:
- AKT1 (125909102): RAC-alpha serine/threonine-protein kinase [K04456; EC 2.7.11.1]
- TRAF3 (125909139): TNF receptor-associated factor 3 [K03174]
- FOS (125909334): protein c-Fos [K04379]
- NFKBIA (125909567): NF-kappa-B inhibitor alpha [K04734]
- IRF9 (125909651): interferon regulatory factor 9 [K04693]
- MAP2K1 (125910082): dual specificity mitogen-activated protein kinase kinase 1 [K04368; EC 2.7.12.2]
- STAT1 (125911435): signal transducer and activator of transcription 1-alpha/beta [K11220]
- CASP8 (125911772): caspase-8 isoform X1 [K04398; EC 3.4.22.61]
- CTSK (125912125): cathepsin K [K01371; EC 3.4.22.38]
- RELA (125912163): transcription factor p65 [K04735]
- JUN (125912547): transcription factor Jun [K04448]
- PIK3CD (125913143): LOW QUALITY PROTEIN: phosphatidylinositol 4,5-bisphosphate 3-kinase catalytic subunit delta isoform [K00922; EC 2.7.1.153]
- JAK1 (125913423): tyrosine-protein kinase JAK1 [K11217; EC 2.7.10.2]
- PIK3R3 (125913493): phosphatidylinositol 3-kinase regulatory subunit gamma isoform X1 [K02649]
- MAPK1 (125914884): mitogen-activated protein kinase 1 isoform X1 [K04371; EC 2.7.11.24]
- AKT2 (125915806): RAC-beta serine/threonine-protein kinase isoform X1 [K04456; EC 2.7.11.1]
- IRF3 (125915966): interferon regulatory factor 3 isoform X1 [K05411]
- 125916877: mitogen-activated protein kinase 10-like [K04440; EC 2.7.11.24]
- 125917114: mitogen-activated protein kinase 10 [K04440; EC 2.7.11.24]
- 125917704: T-lymphocyte activation antigen CD80-like [K05412]
- 125917708: T-lymphocyte activation antigen CD80-like [K05412]
- 125918032: dual specificity mitogen-activated protein kinase kinase 2 [K04369; EC 2.7.12.2]
- 125918034: dual specificity mitogen-activated protein kinase kinase 2 [K04369; EC 2.7.12.2]
- 125918416: toll-interacting protein [K05402]
- 125918422: toll-interacting protein [K05402]
- MAP3K8 (125918661): mitogen-activated protein kinase kinase kinase 8 [K04415; EC 2.7.11.25]
- IRAK4 (125918985): interleukin-1 receptor-associated kinase 4 [K04733; EC 2.7.11.1]
- TBK1 (125919296): serine/threonine-protein kinase TBK1 [K05410; EC 2.7.11.10]
- TAB1 (125919627): TAK1-binding protein 1 [K04403]
- MAPK12 (125919741): mitogen-activated protein kinase 12 [K04441; EC 2.7.11.24]
- MAPK11 (125919935): mitogen-activated protein kinase 11 [K04441; EC 2.7.11.24]
- STAT2 (125920249): signal transducer and activator of transcription 2 [K11221]
- TLR4 (125920696): toll-like receptor 4 isoform X1 [K10160]
- CD86 (125921001): T-lymphocyte activation antigen CD86 isoform X1 [K05413]
- IL12A (125921200): interleukin-12 subunit alpha [K05406]
- PIK3CB (125921289): phosphatidylinositol 4,5-bisphosphate 3-kinase catalytic subunit beta isoform isoform X1 [K00922; EC 2.7.1.153]
- MYD88 (125921434): myeloid differentiation primary response protein MyD88 [K04729]
- IFNAR2 (125921705): interferon receptor 2 [K05131]
- IFNAR1 (125921711): interferon receptor 1 [K05130]
- PIK3CA (125921850): phosphatidylinositol 4,5-bisphosphate 3-kinase catalytic subunit alpha isoform [K00922; EC 2.7.1.153]
- CXCL8 (125922826): interleukin-8 [K10030]
- 125922827: interleukin-8-like [K10030]
- CXCL9 (125922836): C-X-C motif chemokine 9 [K05416]
- CXCL11 (125922837): C-X-C motif chemokine 11 [K12672]
- CXCL10 (125922838): C-X-C motif chemokine 10 [K12671]
- SPP1 (125922915): secreted phosphoprotein 1 [K06250]
- IKBKB (125923306): inhibitor of nuclear factor kappa-B kinase subunit beta isoform X1 [K07209; EC 2.7.11.10]
- TLR3 (125923459): toll-like receptor 3 [K05401]
- TLR6 (125923566): toll-like receptor 6 [K10169]
- TLR1 (125923568): toll-like receptor 1 [K05398]
- NFKB1 (125923687): nuclear factor NF-kappa-B p105 subunit isoform X1 [K02580]
- 125923764: toll-like receptor 2 [K10159]
- LY96 (125924609): lymphocyte antigen 96 [K05400]
- TLR5 (125925059): toll-like receptor 5 [K10168]
- AKT3 (125925091): RAC-gamma serine/threonine-protein kinase isoform X1 [K04456; EC 2.7.11.1]
- IKBKE (125925487): inhibitor of nuclear factor kappa-B kinase subunit epsilon isoform X1 [K07211; EC 2.7.11.10]
- 125925935: interferon beta-like [K05414]
- 125925944: interferon beta [K05415]
- 125925953: interferon alpha-2-like [K05414]
- MAP2K6 (125926707): dual specificity mitogen-activated protein kinase kinase 6 [K04433; EC 2.7.12.2]
- 125926782: C-C motif chemokine 3-like [K05408]
- 125926783: C-C motif chemokine 3 [K05408]
- 125926784: C-C motif chemokine 4 [K12964]
- CCL5 (125926795): C-C motif chemokine 5 [K12499]
- MAP2K3 (125926929): dual specificity mitogen-activated protein kinase kinase 3 [K04432; EC 2.7.12.2]
- MAP2K4 (125927589): dual specificity mitogen-activated protein kinase kinase 4 isoform X1 [K04430; EC 2.7.12.2]
- MAPK3 (125928028): mitogen-activated protein kinase 3 isoform X1 [K04371; EC 2.7.11.24]
- RAC1 (125928294): ras-related C3 botulinum toxin substrate 1 isoform X1 [K04392]
- TICAM1 (125928873): toll-like receptor adapter molecule 1 [K05842]
- MAP2K7 (125928966): dual specificity mitogen-activated protein kinase kinase 7 isoform X1 [K04431; EC 2.7.12.2]
- PIK3R2 (125929237): phosphatidylinositol 3-kinase regulatory subunit beta isoform X1 [K02649]
- TLR9 (125929434): toll-like receptor 9 [K10161]
- FADD (125929964): FAS-associated death domain protein [K02373]
- IRF5 (125930136): interferon regulatory factor 5 isoform X1 [K09446]
- TYK2 (125930538): non-receptor tyrosine-protein kinase TYK2 isoform X1 [K11219; EC 2.7.10.2]
- IL6 (125930836): interleukin-6 [K05405]
- TLR7 (125931478): toll-like receptor 7 [K05404]
- TLR8 (125931479): toll-like receptor 8 isoform X1 [K10170]
- IRAK1 (125932080): interleukin-1 receptor-associated kinase 1 [K04730; EC 2.7.11.1]
- IKBKG (125932096): inhibitor of nuclear factor kappa-B kinase subunit gamma [K07210]
- CHUK (125932873): inhibitor of nuclear factor kappa-B kinase subunit alpha isoform X1 [K04467; EC 2.7.11.10]
- MAPK8 (125933328): mitogen-activated protein kinase 8 isoform X1 [K04440; EC 2.7.11.24]
- IL12B (125934482): interleukin-12 subunit beta [K05425]
- TRAF6 (125934537): TNF receptor-associated factor 6 [K03175; EC 2.3.2.27]
- MAPK9 (125935352): mitogen-activated protein kinase 9 isoform X1 [K04440; EC 2.7.11.24]
- CD14 (125935594): monocyte differentiation antigen CD14 [K04391]
- PIK3R1 (125935698): phosphatidylinositol 3-kinase regulatory subunit alpha isoform X1 [K02649]
- CD40 (125936517): tumor necrosis factor receptor superfamily member 5 isoform X1 [K03160]
- 125936619: lipopolysaccharide-binding protein-like [K05399]
- 125936620: lipopolysaccharide-binding protein-like isoform X1 [K05399]
- IL1B (125937410): interleukin-1 beta isoform X1 [K04519]
- IRF7 (125937759): interferon regulatory factor 7 isoform X1 [K09447]
- MAPK13 (125937867): mitogen-activated protein kinase 13 [K04441; EC 2.7.11.24]
- MAPK14 (125937868): mitogen-activated protein kinase 14 isoform X1 [K04441; EC 2.7.11.24]
- TAB2 (125938017): TAK1-binding protein 2 [K04404]
- TNF (125938466): tumor necrosis factor [K03156]
- MAP3K7 (125938695): mitogen-activated protein kinase kinase kinase 7 isoform X1 [K04427; EC 2.7.11.25]
- TIRAP (125939137): toll-interleukin 1 receptor (TIR) domain-containing adaptor protein [K05403]
- RIPK1 (125939602): receptor-interacting serine/threonine-protein kinase 1 [K02861; EC 2.7.11.1]

Name of this pathway: Toll-like receptor signaling pathway - Panthera uncia (snow leopard)
KEGG pathway puc04620
Class: Organismal Systems > Immune system

Specific families of pattern recognition receptors are responsible for detecting microbial pathogens and generating innate immune responses. Toll-like receptors (TLRs) are membrane-bound receptors identified as homologs of Toll in Drosophila. Mammalian TLRs are expressed on innate immune cells, such as macrophages and dendritic cells, and respond to the membrane components of Gram-positive or Gram-negative bacteria. Pathogen recognition by TLRs provokes rapid activation of innate immunity by inducing production of proinflammatory cytokines and upregulation of costimulatory molecules. TLR signaling pathways are separated into two groups: a MyD88-dependent pathway that leads to the production of proinflammatory cytokines with quick activation of NF-{kappa}B and MAPK, and a MyD88-independent pathway associated with the induction of IFN-beta and IFN-inducible genes, and maturation of dendritic cells with slow activation of NF-{kappa}B and MAPK.

Related pathways:
- MAPK signaling pathway; Cytokine-cytokine receptor interaction; NF-kappa B signaling pathway; Ubiquitin mediated proteolysis; PI3K-Akt signaling pathway; Apoptosis; Complement and coagulation cascades; JAK-STAT signaling pathway
